# Map3k20
Organism: Rattus norvegicus (translated from human by orthology)
Evidence: text mining, prediction, high-throughput screens or automatic expansion of pathway diagrams; not curated as such by hand
Identifier: A0A8I5Y262

Text-mined or predicted regulation:
- A0A8I6AMA1 regulates transcription of Map3k20 [HTRIdb, DoRothEA confidence D; PMID 16093321]
- Nr1i2 (Nuclear receptor subfamily 1 group I member 2) regulates transcription of Map3k20 [HTRIdb, DoRothEA confidence D; PMID 19129222]
- Transcription factors without a cited paper, each regulates transcription of Map3k20: Fos, Kmt2a, Mef2a, Nfkb2, Onecut1, Relb, Znf750 [ReMap, DoRothEA confidence D]